MapMan bin: Cellular respiration > oxidative phosphorylation > alternative NAD(P)H dehydrogenase activities
Species: Quercus lobata
Database: MapMan bin assignment (PLAZA 5.0)
Identifier: 2.4.2
Parent bin: Cellular respiration > oxidative phosphorylation
Child terms with annotated genes: Cellular respiration > oxidative phosphorylation > alternative NAD(P)H dehydrogenase activities > type-II NAD(P)H dehydrogenase activities (7); Cellular respiration > oxidative phosphorylation > alternative NAD(P)H dehydrogenase activities > alternative oxidase (AOx) (3); Cellular respiration > oxidative phosphorylation > alternative NAD(P)H dehydrogenase activities > mitochondrial uncoupling protein (PUMP) (3)

Cellular respiration > oxidative phosphorylation > alternative NAD(P)H dehydrogenase activities > type-II NAD(P)H dehydrogenase activities (7):
LOC115955899 LOC115986754 LOC115988427 LOC115989710 NDC1 QL07p038733 QL07p038984

Cellular respiration > oxidative phosphorylation > alternative NAD(P)H dehydrogenase activities > alternative oxidase (AOx) (3):
LOC115970928 QL11p021203 LOC115968829

Cellular respiration > oxidative phosphorylation > alternative NAD(P)H dehydrogenase activities > mitochondrial uncoupling protein (PUMP) (3):
- QL01p027412
- QL07p036228
- QL93p2004_0037
